A KEGG organism pathway
Organism: Pseudoalteromonas viridis (Prokaryotes > Bacteria > other Gammaproteobacteria > Pseudoalteromonas)
Projected from a reference pathway through KEGG orthologs, so not all of it need apply to this organism.

## Genes
- J5X90_18615: type III PLP-dependent enzyme [K01581; EC 4.1.1.17]
- petA (J5X90_07750): ubiquinol-cytochrome c reductase iron-sulfur subunit [K00411; EC 7.1.1.8]

This pathway is Efferocytosis - Pseudoalteromonas viridis.
KEGG pathway pvb04148
Class: Cellular Processes > Transport and catabolism
